A KEGG organism pathway
Organism: Avibacterium paragallinarum (Prokaryotes > Bacteria > other Gammaproteobacteria > Avibacterium)
Projected from a reference pathway through KEGG orthologs, so not all of it need apply to this organism.

Reactions:
L-Aspartate => 4-Phospho-L-aspartate. ATP + L-Aspartate <=> ADP + 4-Phospho-L-aspartate (R00480, EC 2.7.2.4). Catalysed by aspartate kinase: lysC (EIA51_03715); bifunctional aspartokinase / homoserine dehydrogenase 1: EIA51_04820.
Pyruvate + L-Aspartate 4-semialdehyde => (2S,4S)-4-Hydroxy-2,3,4,5-tetrahydrodipicolinate. L-Aspartate 4-semialdehyde + Pyruvate <=> (2S,4S)-4-Hydroxy-2,3,4,5-tetrahydrodipicolinate + H2O (R10147, EC 4.3.3.7). Catalysed by 4-hydroxy-tetrahydrodipicolinate synthase: EIA51_08475.
(2S,4S)-4-Hydroxy-2,3,4,5-tetrahydrodipicolinate => 2,3,4,5-Tetrahydrodipicolinate. 2,3,4,5-Tetrahydrodipicolinate + NAD+ + H2O <=> (2S,4S)-4-Hydroxy-2,3,4,5-tetrahydrodipicolinate + NADH + H+ (R04198, EC 1.17.1.8). Catalysed by 4-hydroxy-tetrahydrodipicolinate reductase: EIA51_05650.
(2S,4S)-4-Hydroxy-2,3,4,5-tetrahydrodipicolinate => 2,3,4,5-Tetrahydrodipicolinate. 2,3,4,5-Tetrahydrodipicolinate + NADP+ + H2O <=> (2S,4S)-4-Hydroxy-2,3,4,5-tetrahydrodipicolinate + NADPH + H+ (R04199, EC 1.17.1.8). Catalysed by 4-hydroxy-tetrahydrodipicolinate reductase: EIA51_05650.

Other genes on the map:
asd (EIA51_10585): aspartate-semialdehyde dehydrogenase [K00133; EC 1.2.1.11]

This pathway is Monobactam biosynthesis - Avibacterium paragallinarum.
KEGG pathway apag00261
Class: Metabolism > Biosynthesis of other secondary metabolites

Monobactams are beta-lactam antibiotics containing a monocyclic beta-lactam nucleus, which is structurally different from penicillin and cephalosporin core structures with another fused ring. This diagram shows biosynthesis of nocardicin A, a naturally occurring monobactam, via the pentapeptide formed by condensation of L-4-hydroxyphenylglycine (L-pHPG), L-arginine and L-serine. Other naturally occurring monobactams are also shown but the biosynthetic pathway is not yet fully characterized. Sulfazecin and other 3-aminomonobactamic acid derivatives are derived from serine or threonine, and tabtoxinine-beta-lactam is a phytotoxin. Aztreonam, a synthetic monobactam originally isolated as SQ 26,180 from Chromobacterium violaceum, is the first clinically used monobactam.
